One subsystem of AGORA2 Methanobrevibacter smithii ATCC 35061, a genome-scale metabolic model of Methanobrevibacter smithii ATCC 35061, version 2.01: 5 reactions and 5 genes.
Reactions are grouped by the subsystem they have in other AGORA2 strains.

reaction | equation | compartment | EC | gene rule | PMID
Deoxyribokinase | ATP + 2-deoxy-D-ribose => 2-deoxy-D-ribose 5-phosphate(2-) + ADP + H+ | cytoplasm | 2.7.1.15 | peg.1383 or peg.310 | -
2-Deoxy-D-ribose-5-phosphate acetaldehyde-lyase | 2-deoxy-D-ribose 5-phosphate(2-) <=> Acetaldehyde + Glyceraldehyde 3-phosphate | cytoplasm | 4.1.2.4 | peg.840 | -
Ribokinase | ATP + D-ribose => ADP + H+ + alpha-D-Ribose 5-phosphate | cytoplasm | 2.7.1.15 | peg.1383 or peg.310 | -
Phosphoribosylpyrophosphate Synthetase | ATP + alpha-D-Ribose 5-phosphate <=> AMP + H+ + 5-Phospho-alpha-D-ribose 1-diphosphate | cytoplasm | 2.7.6.1 | peg.1567 | -
Ribose-5-Phosphate Isomerase | alpha-D-Ribose 5-phosphate <=> D-ribulose 5-phosphate(2-) | cytoplasm | 5.3.1.6 | 420247.6.peg.276 | -

Subsystem: Pentose phosphate pathway